436397.5 (emmamglass/ProbioticsAndWomensHealth): Nitrotoluene degradation
Organism: Streptomyces sudanensis
3 reactions and 2 genes.
The model file names no subsystems; reactions are grouped by the subsystem or pathway that their identifiers have in BiGG, VMH, KEGG or MetaCyc, so a group may be only a fragment of its pathway.
Identifiers like rav:AAT18_04890 are KEGG genes, often of other species, which seem to stand in for this genome's matching genes.

1. rxn07804, EC 1.-.-.-
   Trinitrotoluene + 2 NADPH + 2 H+ <-> 4-Hydroxylamino-2,6-dinitrotoluene + H2O + 2 NADP  (cytosol)
   Genes: rav:AAT18_04890 or srn:A4G23_04736

2. rxn07807, EC 1.-.-.-
   2 NADH + 2 H+ + Trinitrotoluene <-> H2O + 2 NAD + 4-Hydroxylamino-2,6-dinitrotoluene  (cytosol)
   Genes: rav:AAT18_04890 or srn:A4G23_04736

3. rxn07832, EC 1.-.-.-
   2 NADH + 2 H+ + Trinitrotoluene <-> 2-Hydroxylamino-4,6-dinitrotoluene + H2O + 2 NAD  (cytosol)
   Genes: rav:AAT18_04890 or srn:A4G23_04736

Genes: rav:AAT18_04890, srn:A4G23_04736